UMP biosynthesis via de novo pathway in Roseivirga seohaensis subsp. aquiponti

Class: Pyrimidine metabolism. Proteins placed by automatic annotation (unreviewed entries).

Sub-pathway: (S)-dihydroorotate from bicarbonate
Step 1 of 3: carbamoyl-phosphate synthase (glutamine-hydrolyzing) (EC 6.3.5.5); glutaminase (EC 3.5.1.2). Genes: carA (OB69_06575, A0A0L8AMI9)
  hydrogencarbonate + L-glutamine + 2 ATP + H2O = carbamoyl phosphate + L-glutamate + 2 ADP + phosphate + 2 H(+) [RHEA:18633]
  L-glutamine + H2O = L-glutamate + NH4(+) [RHEA:15889]
Step 2 of 3: aspartate carbamoyltransferase (EC 2.1.3.2). Genes: pyrB (OB69_09390, A0A0L8AKW2)
  carbamoyl phosphate + L-aspartate = N-carbamoyl-L-aspartate + phosphate + H(+) [RHEA:20013]

Sub-pathway: orotate from (S)-dihydroorotate (quinone route)
Step 1 of 1: dihydroorotate dehydrogenase (quinone) (EC 1.3.5.2). Genes: pyrD (OB69_05925, A0A0L8AN01)
  (S)-dihydroorotate + a quinone = orotate + a quinol [RHEA:30187]

Sub-pathway: UMP from orotate
Step 1 of 2: orotate phosphoribosyltransferase (EC 2.4.2.10). Genes: pyrE (OB69_15900, A0A0L8AHD3)
  orotidine 5'-phosphate + diphosphate = orotate + 5-phospho-alpha-D-ribose 1-diphosphate [RHEA:10380]
Step 2 of 2: orotidine-5'-phosphate decarboxylase (EC 4.1.1.23). Genes: pyrF (OB69_05910, A0A0L8AME6)
  orotidine 5'-phosphate + H(+) = UMP + CO2 [RHEA:11596]
